Organism: Chenopodium quinoa
Source: MapMan bin assignment (PLAZA 5.0)

Genes assigned to this bin (2):
- LOC110709480 (4-diphosphocytidyl-2-C-methyl-D-erythritol kinase, chloroplastic-like)
- LOC110712424 (4-diphosphocytidyl-2-C-methyl-D-erythritol kinase, chloroplastic-like)

MapMan bin: Secondary metabolism > terpenoids > methylerythritol phosphate (MEP) pathway > 4-diphosphocytidyl-2-C-methyl-D-erythritol kinase
Identifier: 9.1.2.5
Parent bin: Secondary metabolism > terpenoids > methylerythritol phosphate (MEP) pathway
